# Autophagy - other - Osmia bicornis bicornis (red mason bee)
KEGG pathway obb04136
Organism: Osmia bicornis bicornis (red mason bee) (Eukaryotes > Animals > Insects > Hymenoptera)
Derived from the reference map by orthology, which does not show that the pathway is active here.
Class: Cellular Processes > Transport and catabolism

## Interactions and regulation (reference wiring, genes placed by orthology)
* raptor binds Tor.
* Tor binds Lst8.
* The complex of raptor + Tor + Lst8 inhibits the complex of Atg1 + Atg13 + Atg101 by phosphorylation.
* The complex of raptor + Tor + Lst8 activates Tap42.
* Tap42 activates mts.
* mts inhibits the complex of Atg1 + Atg13 + Atg101 by dephosphorylation.
* Atg1 activates Atg13.
* Atg13 binds Atg101.
* Pi3K59F/114876502 [PIK3C3] activates 1-Phosphatidyl-D-myo-inositol by phosphorylation.
* Atg10 activates Atg12.
* Atg5 binds Atg12.
* Atg16/114881512 [ATG16L1] binds the complex of Atg12 + Atg5.
* The complex of Atg16/114881512 [ATG16L1] + Atg12 + Atg5 indirectly activates Atg8a.
* The complex of Atg16/114881512 [ATG16L1] + Atg12 + Atg5 activates Atg3.
* Atg3 activates Atg8a.
* Atg4b/Atg4a activates Atg8a.
* Atg4b/Atg4a inhibits the complex of Atg8a + Phosphatidylethanolamine.
* Atg7 activates Atg12 and Atg8a.

## Genes
* raptor (114875182): regulatory-associated protein of mTOR isoform X1 [K07204]
* Tor (114873371): serine/threonine-protein kinase mTOR [K07203; EC 2.7.11.1]
* Lst8 (114880557): target of rapamycin complex subunit lst8 [K08266]
* Atg1 (114879384): serine/threonine-protein kinase unc-51 isoform X1 [K08269; EC 2.7.11.1]
* Atg13 (114873496): autophagy-related protein 13 isoform X1 [K08331]
* Atg101 (114880749): autophagy-related protein 101 [K19730]
* Tap42 (114874459): immunoglobulin-binding protein 1 [K17606]
* mts (114881738): serine/threonine-protein phosphatase 2A catalytic subunit alpha isoform [K04382; EC 3.1.3.16]
* Atg9 (114879144): autophagy-related protein 9A isoform X1 [K17907]
* Atg2 (114872954): autophagy-related protein 2 homolog [K17906]
* Atg18a (114875207): WD repeat domain phosphoinositide-interacting protein 2 isoform X1 [K17908]
* Atg6 (114875330): beclin-1-like protein isoform X1 [K08334]
* Pi3K59F (114876488): phosphatidylinositol 3-kinase catalytic subunit type 3-like [K00914; EC 2.7.1.137]
* 114876502: phosphatidylinositol 3-kinase catalytic subunit type 3-like [K00914; EC 2.7.1.137]
* Vps15 (114879805): phosphoinositide 3-kinase regulatory subunit 4 isoform X1 [K08333; EC 2.7.11.1]
* Atg12 (114879249): autophagy protein 12-like [K08336]
* Atg5 (114873245): autophagy protein 5 [K08339]
* 114881512: autophagy-related protein 16-1-like isoform X1 [K17890]
* Atg16 (114881523): autophagy-related protein 16-1-like isoform X1 [K17890]
* Atg7 (114876639): ubiquitin-like modifier-activating enzyme atg7 isoform X1 [K08337]
* Atg10 (114877744): uncharacterized protein LOC114877744 [K17888]
* Atg3 (114881366): ubiquitin-like-conjugating enzyme ATG3 [K08343]
* Atg8a (114874187): gamma-aminobutyric acid receptor-associated protein [K08341]
* Atg4b (114873315): cysteine protease ATG4C isoform X1 [K08342; EC 3.4.22.-]
* Atg4a (114875209): cysteine protease ATG4B [K08342; EC 3.4.22.-]
